# Virion - Adenovirus - Balearica regulorum gibbericeps (East African grey crowned-crane)
KEGG pathway breg03267
Organism: Balearica regulorum gibbericeps (East African grey crowned-crane) (Eukaryotes > Animals > Birds > other Neoaves)
Projected from a reference pathway through KEGG orthologs, so not all of it need apply to this organism.
Only part of this genome's gene assignments is listed here.
Class: Genetic Information Processing > Information processing in viruses

## Genes
* 104641139: T-lymphocyte activation antigen CD80-like [K05412]
* CD86 (104635319): T-lymphocyte activation antigen CD86-like [K05413]
* CXADR (104643042): coxsackievirus and adenovirus receptor [K06788]
